Glycolysis in Thermofilum adornatum 1910b

Genome GCF_000446015.1 (Crenarchaeota); 9 of 18 orthologous groups present.

- Pgi, Glucose-6-phosphate isomerase (COG0166; EC 5.3.1.9): N186_RS04475 (WP_187147069.1, 373 aa)
  alpha-D-glucose 6-phosphate = beta-D-fructose 6-phosphate
- RbsK, 6-phosphofructokinase, ribokinase family (COG0524; EC 2.7.1.11): N186_RS04265 (WP_020962540.1, 302 aa), N186_RS04970 (WP_020962678.1, 302 aa), N186_RS07290 (WP_020963147.1, 311 aa)
  beta-D-fructose 6-phosphate + ATP = beta-D-fructose 1,6-bisphosphate + ADP + H(+)
- FbaB, Fructose bisphosphate aldolase, class IA (COG1830; EC 4.1.2.13): N186_RS00445 (WP_148681926.1, 259 aa), N186_RS05555 (WP_020962794.1, 259 aa), N186_RS07295 (WP_020963148.1, 271 aa)
  beta-D-fructose 1,6-bisphosphate = D-glyceraldehyde 3-phosphate + dihydroxyacetone phosphate
- TpiA, Triosephosphate isomerase (COG0149; EC 5.3.1.1): N186_RS05665 (WP_020962815.1, 229 aa)
  D-glyceraldehyde 3-phosphate = dihydroxyacetone phosphate
- GapA, Glyceraldehyde-3-phosphate dehydrogenase (COG0057; EC 1.2.1.12): N186_RS05135 (WP_020962711.1, 342 aa)
  D-glyceraldehyde 3-phosphate + phosphate + NAD(+) = (2R)-3-phospho-glyceroyl phosphate + NADH + H(+)
- Pgk, 3-phosphoglycerate kinase (COG0126; EC 2.7.2.3): N186_RS05220 (WP_020962729.1, 409 aa)
  (2R)-3-phosphoglycerate + ATP = (2R)-3-phospho-glyceroyl phosphate + ADP
- ApgM, Phosphoglycerate mutase, BPG-independent, archaeal type (COG3635; EC 5.4.2.12): N186_RS05075 (WP_020962699.1, 424 aa)
  (2R)-2-phosphoglycerate = (2R)-3-phosphoglycerate
- Eno, Enolase (COG0148; EC 4.2.1.11): N186_RS01435 (WP_020961991.1, 434 aa)
  (2R)-2-phosphoglycerate = phosphoenolpyruvate + H2O
- PykF, Pyruvate kinase (COG0469; EC 2.7.1.40): N186_RS02570 (WP_020962217.1, 465 aa)
  pyruvate + ATP = phosphoenolpyruvate + ADP + H(+)
Not found in this genome: Glk (COG0837), Hxk (COG5026), OxdD (COG2140), PfkA (COG0205), Pfk2 (COG4809), Fba (COG0191), Fba1 (COG3588), GpmA (COG0588), GpmI (COG0696)
